# Photosynthesis > photophosphorylation > photosystem I > PS-I complex > component PsaG

Organism: Zea mays
Source: MapMan bin assignment (MapMan store resource 537)

Genes assigned to this bin (2):
- LOC100284847 (photosystem I reaction center subunit V)
- LOC100285458 (photosystem I reaction center subunit V)

Identifier: 1.1.4.2.7
Parent bin: Photosynthesis > photophosphorylation > photosystem I > PS-I complex
